Propanoate metabolism in Paracoccus solventivorans DSM 6637
Subsystem of EMBL GEMs Paracoccus solventivorans DSM 6637, a genome-scale metabolic model of Paracoccus solventivorans DSM 6637. It holds 3 reactions and 4 genes.
The model file names no subsystems; reactions are grouped by the subsystem or pathway that their identifiers have in BiGG, VMH, KEGG or MetaCyc, so a group may be only a fragment of its pathway.

- ATP + CoA + Propionate (n-C3:0) => AMP + Propanoyl-CoA + Diphosphate in the cytosol. Acetyl-CoA synthase (propionate) (EC 6.2.1.17), encoded by WP_073062466.1 or WP_073063303.1.
- ATP + Bicarbonate + Propanoyl-CoA => ADP + H+ + (S)-Methylmalonyl-CoA + Phosphate in the cytosol. Propionyl-CoA carboxylase (EC 6.4.1.3), encoded by WP_073068507.1.
- CoA + NAD+ + (S)-Methylmalonate semialdehyde => CO2 + NADH + Propanoyl-CoA in the cytosol. (S)-Methylmalonate semialdehyde:NAD+ oxidoreductase (CoA-propanoylating) (EC 1.2.1.27), encoded by WP_073068212.1.

Genes: WP_073062466.1, WP_073063303.1, WP_073068212.1, WP_073068507.1